MapMan bin: RNA biosynthesis > RNA polymerase II-dependent transcription > transcription termination > R-loop removal > R-loop reader protein (ALBA1/2)
Species: Dioscorea dumetorum
Database: MapMan bin assignment (PLAZA 5.0)
Identifier: 15.3.6.2.1
Parent bin: RNA biosynthesis > RNA polymerase II-dependent transcription > transcription termination > R-loop removal

Genes assigned to this bin (8):
- DDU211G0004
- DDU213G0010
- DDU274G0526
- DDU587G0013
- DDU521G0033
- DDU556G0139
- DDU274G0033
- DDU533G0008
